Organism: Falsibacillus pallidus. Proteins placed by automatic annotation (unreviewed entries).

Other members. Genes: DFR59_106152 (A0A370GJ93)

Pathway: butanoate metabolism (lipid metabolism) in Falsibacillus pallidus.
